# Secondary metabolism > betaines

Organism: Phyllostachys edulis
Source: MapMan bin assignment (PLAZA 5.0)

Secondary metabolism > betaines > glycinebetaine biosynthesis (6):
PH02Gene03981, PH02Gene05400, PH02Gene09721, PH02Gene17712, PH02Gene24358, PH02Gene40214

Identifier: 9.3
Parent bin: Secondary metabolism
Child terms with annotated genes: Secondary metabolism > betaines > glycinebetaine biosynthesis (6)
